Pectin degradation in Pedobacter yonginensis

Class: Glycan metabolism. Proteins placed by automatic annotation (unreviewed entries).

Sub-pathway: 2-dehydro-3-deoxy-D-gluconate from pectin
Step 1 of 5: pectinesterase (EC 3.1.1.11). Genes: DHW03_08925 (A0A317EM61), DHW03_08990 (A0A317EQX0)
  [(1->4)-alpha-D-galacturonosyl methyl ester](n) + n H2O = [(1->4)-alpha-D-galacturonosyl](n) + n methanol + n H(+) [RHEA:22380]
Step 4 of 5: 5-dehydro-4-deoxy-D-glucuronate isomerase (EC 5.3.1.17). Genes: kduI (DHW03_12745, A0A317EP73)
  5-dehydro-4-deoxy-D-glucuronate = 3-deoxy-D-glycero-2,5-hexodiulosonate [RHEA:23896]
